Nucleotides and nucleic acids in Algoriphagus machipongonensis PR1
Subsystem of EMBL GEMs Algoriphagus machipongonensis PR1, a genome-scale metabolic model of Algoriphagus machipongonensis PR1. It holds 3 reactions and 2 genes.
The model file names no subsystems; reactions are grouped by the subsystem or pathway that their identifiers have in BiGG, VMH, KEGG or MetaCyc, so a group may be only a fragment of its pathway.

reaction | equation | compartment | EC | gene rule | PMID
ADADir: Deoxycytidine kinase | ATP + Deoxycytidine → ADP + DCMP + H+ | cytosol | 2.7.1.145, 2.7.1.213, 2.7.1.74 | WP_008200529.1 | -
PRAIS_1: Phosphoribosylaminoimidazole synthetase | ATP + 2-(Formamido)-N1-(5-phospho-D-ribosyl)acetamidine → ADP + 5-amino-1-(5-phospho-D-ribosyl)imidazole + H+ + Phosphate | cytosol | 6.3.3.1 | WP_008203253.1 | -
URIC: Uricase | 2 H2O + O2 + Urate → Allantoin + CO2 + Hydrogen peroxide | cytosol | 1.7.3.3 | - | -

Genes: WP_008200529.1, WP_008203253.1